XMP biosynthesis via salvage pathway in Hungatella effluvii

Class: Purine metabolism. Proteins placed by automatic annotation (unreviewed entries).

Sub-pathway: XMP from xanthine
Step 1 of 1: xanthine phosphoribosyltransferase (EC 2.4.2.22). Genes: xpt (DFR60_104366, A0A2V3Y9G8)
  XMP + diphosphate = xanthine + 5-phospho-alpha-D-ribose 1-diphosphate [RHEA:10800]
